MapMan bin: RNA processing > messenger ribonucleoparticle (mRNP) export > TREX/THO mRNP trafficking complex > helicase (UAP56)
Species: Chlamydomonas reinhardtii
Database: MapMan bin assignment (PLAZA 5.0)
Identifier: 16.10.1.3
Parent bin: RNA processing > messenger ribonucleoparticle (mRNP) export > TREX/THO mRNP trafficking complex

Genes assigned to this bin (1):
- CHLRE_17g719000v5 (uncharacterized protein)
